Phenylalanine, tyrosine and tryptophan biosynthesis - Thermocaproicibacter melissae
KEGG pathway tmel00400
Organism: Thermocaproicibacter melissae (Prokaryotes > Bacteria > Clostridia > Thermocaproicibacter)
Derived from the reference map by orthology, which does not show that the pathway is active here.
Class: Metabolism > Amino acid metabolism

[Tryptophan biosynthesis, chorismate => tryptophan (module M00023, complete in this genome)]
Step 1: Chorismate => Anthranilate. Chorismate + Ammonia <=> Anthranilate + Pyruvate + H2O (R00985, EC 4.1.3.27). Catalysed by anthranilate synthase component I: trpE (NOG13_04420); anthranilate synthase/phosphoribosyltransferase: NOG13_04425. Alternatively: Chorismate + L-Glutamine <=> Anthranilate + Pyruvate + L-Glutamate (R00986, EC 4.1.3.27). Catalysed by anthranilate synthase component I: trpE; anthranilate synthase/phosphoribosyltransferase: NOG13_04425.
Step 2: Anthranilate <=> N-(5-Phospho-D-ribosyl)anthranilate. N-(5-Phospho-D-ribosyl)anthranilate + Diphosphate <=> Anthranilate + 5-Phospho-alpha-D-ribose 1-diphosphate (R01073, EC 2.4.2.18). Catalysed by anthranilate synthase/phosphoribosyltransferase: NOG13_04425.
Step 3: N-(5-Phospho-D-ribosyl)anthranilate <=> 1-(2-Carboxyphenylamino)-1-deoxy-D-ribulose 5-phosphate (R03509, EC 5.3.1.24). Catalysed by phosphoribosylanthranilate isomerase: NOG13_04435.
Step 4: 1-(2-Carboxyphenylamino)-1-deoxy-D-ribulose 5-phosphate <=> Indoleglycerol phosphate. 1-(2-Carboxyphenylamino)-1-deoxy-D-ribulose 5-phosphate <=> Indoleglycerol phosphate + CO2 + H2O (R03508, EC 4.1.1.48). Catalysed by indole-3-glycerol phosphate synthase: trpC (NOG13_04430).
Step 5: Indoleglycerol phosphate <=> L-Tryptophan. L-Serine + Indoleglycerol phosphate <=> L-Tryptophan + D-Glyceraldehyde 3-phosphate + H2O (R02722, EC 4.2.1.20). Catalysed by tryptophan synthase alpha chain: trpA (NOG13_04445); tryptophan synthase beta chain: trpB (NOG13_04440).

[Shikimate pathway, phosphoenolpyruvate + erythrose-4P => chorismate (module M00022, partly present)]
Step 1: Phosphoenolpyruvate + D-Erythrose 4-phosphate => 2-Dehydro-3-deoxy-D-arabino-heptonate 7-phosphate. Phosphoenolpyruvate + D-Erythrose 4-phosphate + H2O <=> 2-Dehydro-3-deoxy-D-arabino-heptonate 7-phosphate + Orthophosphate (R01826, EC 2.5.1.54). Catalysed by 3-deoxy-7-phosphoheptulonate synthase: aroF (NOG13_01335), aroF (NOG13_07235).
Step 2: 2-Dehydro-3-deoxy-D-arabino-heptonate 7-phosphate => 3-Dehydroquinate. 2-Dehydro-3-deoxy-D-arabino-heptonate 7-phosphate <=> 3-Dehydroquinate + Orthophosphate (R03083, EC 4.2.3.4). Catalysed by 3-dehydroquinate synthase: aroB (NOG13_07245).
Step 3: 3-Dehydroquinate <=> 3-Dehydroshikimate. 3-Dehydroquinate <=> 3-Dehydroshikimate + H2O (R03084, EC 4.2.1.10). Catalysed by 3-dehydroquinate dehydratase II: aroQ (NOG13_05270).
Step 4: 3-Dehydroshikimate <=> Shikimate. Reaction R02413. No gene is listed for this step.
Step 5: Shikimate => Shikimate 3-phosphate. Reaction R02412. No gene is listed for this step.
Step 6: Shikimate 3-phosphate <=> 5-O-(1-Carboxyvinyl)-3-phosphoshikimate. Phosphoenolpyruvate + Shikimate 3-phosphate <=> Orthophosphate + 5-O-(1-Carboxyvinyl)-3-phosphoshikimate (R03460, EC 2.5.1.19). Catalysed by 3-phosphoshikimate 1-carboxyvinyltransferase: aroA (NOG13_07250).
Step 7: 5-O-(1-Carboxyvinyl)-3-phosphoshikimate => Chorismate. 5-O-(1-Carboxyvinyl)-3-phosphoshikimate <=> Chorismate + Orthophosphate (R01714, EC 4.2.3.5). Catalysed by chorismate synthase: aroC (NOG13_07255).

[Tyrosine biosynthesis, chorismate => HPP => tyrosine (module M00025, partly present)]
Step 1: Chorismate <=> Prephenate (R01715, EC 5.4.99.5). Catalysed by chorismate mutase / prephenate dehydratase: NOG13_07260.
Step 2: Prephenate <=> 3-(4-Hydroxyphenyl)pyruvate. Prephenate + NAD+ <=> 3-(4-Hydroxyphenyl)pyruvate + CO2 + NADH + H+ (R01728, EC 1.3.1.12). Catalysed by prephenate dehydrogenase: NOG13_07240.
Step 3: 3-(4-Hydroxyphenyl)pyruvate <=> L-Tyrosine. L-Tyrosine + 2-Oxoglutarate <=> 3-(4-Hydroxyphenyl)pyruvate + L-Glutamate (R00734, EC 2.6.1.9). Catalysed by histidinol-phosphate aminotransferase: NOG13_03865.

[Further reactions]
* Prephenate => Phenylpyruvate. Prephenate <=> Phenylpyruvate + H2O + CO2 (R01373, EC 4.2.1.51). Catalysed by chorismate mutase / prephenate dehydratase: NOG13_07260.
* Phenylpyruvate <=> L-Phenylalanine. L-Phenylalanine + 2-Oxoglutarate <=> Phenylpyruvate + L-Glutamate (R00694, EC 2.6.1.9). Catalysed by histidinol-phosphate aminotransferase: NOG13_03865.
* L-Arogenate => L-Phenylalanine. L-Arogenate <=> L-Phenylalanine + H2O + CO2 (R00691, EC 4.2.1.51). Catalysed by chorismate mutase / prephenate dehydratase: NOG13_07260.
* Indoleglycerol phosphate <=> Indole. Indoleglycerol phosphate <=> Indole + D-Glyceraldehyde 3-phosphate (R02340, EC 4.2.1.20). Catalysed by tryptophan synthase alpha chain: trpA; tryptophan synthase beta chain: trpB.
* Indole => L-Tryptophan. L-Serine + Indole <=> L-Tryptophan + H2O (R00674, EC 4.2.1.20). Catalysed by tryptophan synthase alpha chain: trpA; tryptophan synthase beta chain: trpB.

[Modules complete in this genome]
* Tryptophan biosynthesis, chorismate => tryptophan (M00023)
